Methylamine degradation in Sphaerotilus natans subsp. natans DSM 6575

Class: One-carbon metabolism. Proteins placed by automatic annotation (unreviewed entries).

Other members. Genes: X805_24440 (A0A059KKI8), X805_24430 (A0A059KKR8)
